Biotin metabolism - Roseitalea porphyridii
KEGG pathway rpod00780
Organism: Roseitalea porphyridii (Prokaryotes > Bacteria > Alphaproteobacteria > Roseitalea)
Projected from a reference pathway through KEGG orthologs, so not all of it need apply to this organism.
Class: Metabolism > Metabolism of cofactors and vitamins

Biotin (vitamin H or vitamin B7) is the essential cofactor of biotin-dependent carboxylases, such as pyruvate carboxylase and acetyl-CoA carboxylase. Mammals cannot synthesize biotin, while in bacteria, fungi, and plants it is synthesized from pimelate thioester through different pathways. In E. coli and many organisms, pimelate thioester is derived from malonyl-ACP. The pathway starts with the methylation to malonyl-ACP methyl ester, followed by the fatty acid chain elongation cycle to form pimeloyl-ACP methyl ester, which is then demethylated to form pimeloyl-ACP. Pimeloyl-ACP is converted to biotin through the final four steps in the biotin bicyclic ring assembly, which are conserved among biotin-producing organisms. In B. subtilis, biotin is derived from pimeloyl-ACP formed by oxidative cleavage of long-chain acyl-ACPs. Some bacteria synthesize biotin from pimeloyl-CoA derived from pimelate. Biotin is covalently attached to biotin-dependent carboxylase by biotin protein ligase, also known as holocarboxylase synthase in mammals, to form an active holocarboxylase. After degradation of the biotinylated carboxylase into biocytin, it is further degraded by biotinidase to release free biotin, which is recycled in holocarboxylase synthesis. Biotin is catabolized by beta-oxidation of the valeric acid side chain or oxidation of sulfur in the heterocyclic ring.

## Pimeloyl-ACP biosynthesis, BioC-BioH pathway, malonyl-ACP => pimeloyl-ACP (module M00572, partly present)
(1) Malonyl-[acyl-carrier protein] => Malonyl-[acp] methyl ester. Reaction R09543. No gene is listed for this step.
(2) Malonyl-[acp] methyl ester => 3-Ketoglutaryl-[acp] methyl ester. Malonyl-[acp] methyl ester + Malonyl-[acyl-carrier protein] <=> 3-Ketoglutaryl-[acp] methyl ester + CO2 + Acyl-carrier protein (R10115, EC 2.3.1.179, 2.3.1.41). Catalysed by 3-oxoacyl-[acyl-carrier-protein] synthase I: E0E05_03180; 3-oxoacyl-[acyl-carrier-protein] synthase II: E0E05_12325, E0E05_12330, fabF (E0E05_06535).
(3) 3-Ketoglutaryl-[acp] methyl ester => 3-Hydroxyglutaryl-[acp] methyl ester. 3-Ketoglutaryl-[acp] methyl ester + NADPH + H+ <=> 3-Hydroxyglutaryl-[acp] methyl ester + NADP+ (R10116, EC 1.1.1.100). Catalysed by 3-oxoacyl-[acyl-carrier protein] reductase: E0E05_02700, E0E05_09910, fabG (E0E05_06525), E0E05_10715, E0E05_02800, E0E05_09985.
(4) 3-Hydroxyglutaryl-[acp] methyl ester => Enoylglutaryl-[acp] methyl ester. 3-Hydroxyglutaryl-[acp] methyl ester <=> Enoylglutaryl-[acp] methyl ester + H2O (R10117, EC 4.2.1.59). Catalysed by 3-hydroxyacyl-[acyl-carrier-protein] dehydratase: fabZ (E0E05_08755).
(5) Enoylglutaryl-[acp] methyl ester => Glutaryl-[acp] methyl ester. Enoylglutaryl-[acp] methyl ester + NADPH + H+ <=> Glutaryl-[acp] methyl ester + NADP+ (R10118, EC 1.3.1.10). Catalysed by enoyl-[acyl-carrier protein] reductase I: fabI (E0E05_03175), fabI (E0E05_04740).
(6) Glutaryl-[acp] methyl ester => 3-Ketopimeloyl-[acp] methyl ester. Glutaryl-[acp] methyl ester + Malonyl-[acyl-carrier protein] <=> 3-Ketopimeloyl-[acp] methyl ester + CO2 + Acyl-carrier protein (R10119, EC 2.3.1.179, 2.3.1.41). Catalysed by 3-oxoacyl-[acyl-carrier-protein] synthase I: E0E05_03180; 3-oxoacyl-[acyl-carrier-protein] synthase II: E0E05_12325, E0E05_12330, fabF.
(7) 3-Ketopimeloyl-[acp] methyl ester => 3-Hydroxypimeloyl-[acp] methyl ester. 3-Ketopimeloyl-[acp] methyl ester + NADPH + H+ <=> 3-Hydroxypimeloyl-[acp] methyl ester + NADP+ (R10120, EC 1.1.1.100). Catalysed by 3-oxoacyl-[acyl-carrier protein] reductase: E0E05_02700, E0E05_09910, fabG, E0E05_10715, E0E05_02800, E0E05_09985.
(8) 3-Hydroxypimeloyl-[acp] methyl ester => Enoylpimeloyl-[acp] methyl ester. 3-Hydroxypimeloyl-[acp] methyl ester <=> Enoylpimeloyl-[acp] methyl ester + H2O (R10121, EC 4.2.1.59). Catalysed by 3-hydroxyacyl-[acyl-carrier-protein] dehydratase: fabZ.
(9) Enoylpimeloyl-[acp] methyl ester => Pimeloyl-[acyl-carrier protein] methyl ester. Enoylpimeloyl-[acp] methyl ester + NADPH + H+ <=> Pimeloyl-[acyl-carrier protein] methyl ester + NADP+ (R10122, EC 1.3.1.10). Catalysed by enoyl-[acyl-carrier protein] reductase I: fabI.
(10) Pimeloyl-[acyl-carrier protein] methyl ester => Pimeloyl-[acyl-carrier protein]. Reaction R09725. No gene is listed for this step.

## Further reactions
* Biotin => Biotinyl-5'-AMP. ATP + Biotin <=> Diphosphate + Biotinyl-5'-AMP (R01074, EC 6.3.4.15). Catalysed by BirA family transcriptional regulator, biotin operon repressor / biotin---[acetyl-CoA-carboxylase] ligase: E0E05_07305.
* Biotinyl-5'-AMP => Holo-[carboxylase]. Biotinyl-5'-AMP + Apo-[carboxylase] <=> AMP + Holo-[carboxylase] (R05145, EC 6.3.4.15). Catalysed by BirA family transcriptional regulator, biotin operon repressor / biotin---[acetyl-CoA-carboxylase] ligase: E0E05_07305.
